Organism: Gimesia algae. Proteins placed by automatic annotation (unreviewed entries).

Member: phosphate propanoyltransferase (EC 2.3.1.222). Genes: pduL (Pan161_51110, A0A517VK93)
  propanoyl-CoA + phosphate = propanoyl phosphate + CoA [RHEA:28046]

Pathway: 1,2-propanediol degradation (polyol metabolism) in Gimesia algae.
